Organism: Amycolatopsis coloradensis. Proteins placed by automatic annotation (unreviewed entries).

Member: glucosamine-1-phosphate N-acetyltransferase (EC 2.3.1.157); UDP-N-acetylglucosamine diphosphorylase (EC 2.7.7.23). Genes: glmU (BS329_11890, A0A1R0KWU5)
  alpha-D-glucosamine 1-phosphate + acetyl-CoA = N-acetyl-alpha-D-glucosamine 1-phosphate + CoA + H(+) [RHEA:13725]
  N-acetyl-alpha-D-glucosamine 1-phosphate + UTP + H(+) = UDP-N-acetyl-alpha-D-glucosamine + diphosphate [RHEA:13509]

Pathway: LPS lipid A biosynthesis (bacterial outer membrane biogenesis) in Amycolatopsis coloradensis.
